A KEGG organism pathway
Organism: Streptomyces paludis (Prokaryotes > Bacteria > Actinomycetota > Streptomyces)
Derived from the reference map by orthology, which does not show that the pathway is active here.
Only part of this genome's gene assignments is listed here.

Reaction sequence 1
1) Sulfate <=> Adenylyl sulfate. ATP + Sulfate <=> Diphosphate + Adenylyl sulfate (R00529, EC 2.7.7.4). Catalysed by sulfate adenylyltransferase subunit 1: DVK44_28700; sulfate adenylyltransferase subunit 2: DVK44_28705.
2) Adenylyl sulfate => 3'-Phosphoadenylyl sulfate. ATP + Adenylyl sulfate <=> ADP + 3'-Phosphoadenylyl sulfate (R00509, EC 2.7.1.25). Catalysed by adenylylsulfate kinase: cysC (DVK44_28710).
3) 3'-Phosphoadenylyl sulfate => Sulfite. Thioredoxin + 3'-Phosphoadenylyl sulfate <=> Thioredoxin disulfide + Sulfite + Adenosine 3',5'-bisphosphate (R02021, EC 1.8.4.8). Catalysed by phosphoadenosine phosphosulfate reductase: DVK44_28715.
4) Sulfite <=> Hydrogen sulfide. Hydrogen sulfide + 3 NADP+ + 3 H2O <=> Sulfite + 3 NADPH + 3 H+ (R00858, EC 1.8.1.2). Catalysed by sulfite reductase (NADPH) flavoprotein alpha-component: DVK44_33005, DVK44_34430. Alternatively: Hydrogen sulfide + 6 Oxidized ferredoxin + 3 H2O <=> Sulfite + 6 Reduced ferredoxin + 6 H+ (R00859, EC 1.8.7.1). Catalysed by sulfite reductase (ferredoxin): DVK44_28720.

Further reactions
  O-Acetyl-L-serine + Hydrogen sulfide => L-Cysteine. O-Acetyl-L-serine + Hydrogen sulfide <=> L-Cysteine + Acetate (R00897, EC 2.5.1.47). Catalysed by cysteine synthase: DVK44_01235.
  Thiosulfate => Tetrathionate. 2 Thiosulfate + Decylubiquinone <=> Tetrathionate + Decylubiquinol (R07177, EC 1.8.5.2). Catalysed by thiosulfate dehydrogenase (quinone) large subunit: DVK44_21405.
  O-Succinyl-L-homoserine + Hydrogen sulfide => Succinate + L-Homocysteine. O-Succinyl-L-homoserine + Hydrogen sulfide <=> L-Homocysteine + Succinate (R01288, EC 2.5.1.48). Catalysed by cystathionine gamma-synthase: DVK44_22535.
  Thiosulfate => Sulfite. Thiosulfate + Cyanide ion <=> Sulfite + Thiocyanate (R01931, EC 2.8.1.1). Catalysed by thiosulfate/3-mercaptopyruvate sulfurtransferase: DVK44_18585, DVK44_26895, DVK44_33170, DVK44_34455, DVK44_34505.
  L-Homoserine => O-Succinyl-L-homoserine. Succinyl-CoA + L-Homoserine <=> CoA + O-Succinyl-L-homoserine (R01777, EC 2.3.1.46). Catalysed by homoserine O-acetyltransferase/O-succinyltransferase: DVK44_33100.
  Taurine => Sulfite. Taurine + 2-Oxoglutarate + Oxygen <=> Sulfite + Aminoacetaldehyde + Succinate + CO2 (R05320, EC 1.14.11.17). Catalysed by taurine dioxygenase: DVK44_01120.
  Alkanesulfonate => Sulfite. Alkanesulfonate + Reduced FMN + Oxygen <=> Aldehyde + FMN + Sulfite + H2O (R07210, EC 1.14.14.5). Catalysed by FMN reductase: DVK44_14850, ssuE (DVK44_16960); alkanesulfonate monooxygenase: DVK44_07675, DVK44_16970, DVK44_28245, DVK44_31915.
  Dimethyl sulfone => Methanesulfonic acid. Dimethyl sulfone + 2 Reduced FMN + 2 Oxygen <=> Methanesulfonic acid + Formaldehyde + 2 FMN + 2 H2O (R10203, EC 1.14.14.35). Catalysed by dimethylsulfone monooxygenase: sfnG (DVK44_16955).
  Methanesulfonic acid => Sulfite. Methanesulfonic acid + Reduced FMN + Oxygen <=> FMN + Sulfite + H2O + Formaldehyde (R10206, EC 1.14.14.34, 1.14.14.5). Catalysed by FMN reductase: DVK44_14850, ssuE; alkanesulfonate monooxygenase: DVK44_07675, DVK44_16970, DVK44_28245, DVK44_31915.

Other genes on the map
  DVK44_07660: ABC transporter permease [K15554]
  DVK44_28690: ABC transporter ATP-binding protein [K15555; EC 7.6.2.14]
  DVK44_35160: ABC transporter ATP-binding protein [K15555; EC 7.6.2.14]

This pathway is Sulfur metabolism - Streptomyces paludis.
KEGG pathway spad00920
Class: Metabolism > Energy metabolism

Modules complete in this genome
  Assimilatory sulfate reduction, sulfate => H2S (M00176)
